Organism: Mycobacterium bohemicum. Proteins placed by automatic annotation (unreviewed entries).

Sub-pathway: D-glyceraldehyde 3-phosphate and glycerone phosphate from D-glucose
Step 2 of 4: glucose-6-phosphate isomerase (EC 5.3.1.9). Genes: pgi (AWB93_14035, A0A1X1R301)
  alpha-D-glucose 6-phosphate = beta-D-fructose 6-phosphate [RHEA:11816]
Step 3 of 4: 6-phosphofructokinase (EC 2.7.1.11); tagatose-6-phosphate kinase (EC 2.7.1.144). Genes: pfkA (AWB93_10240, A0A1X1R694)
  beta-D-fructose 6-phosphate + ATP = beta-D-fructose 1,6-bisphosphate + ADP + H(+) [RHEA:16109]
  D-tagatofuranose 6-phosphate + ATP = D-tagatofuranose 1,6-bisphosphate + ADP + H(+) [RHEA:12420]
Step 4 of 4: fructose-bisphosphate aldolase (EC 4.1.2.13). Genes: AWB93_05475 (A0A1X1RB41), AWB93_04400 (A0A1X1RD02)
  beta-D-fructose 1,6-bisphosphate = D-glyceraldehyde 3-phosphate + dihydroxyacetone phosphate [RHEA:14729]

Sub-pathway: D-glyceraldehyde 3-phosphate from glycerone phosphate
Step 1 of 1: triose-phosphate isomerase (EC 5.3.1.1). Genes: tpiA (AWB93_06730, A0A1X1R9U5)
  D-glyceraldehyde 3-phosphate = dihydroxyacetone phosphate [RHEA:18585]

Sub-pathway: pyruvate from D-glyceraldehyde 3-phosphate
Step 2 of 5: phosphoglycerate kinase (EC 2.7.2.3). Genes: pgk (AWB93_06725, A0A1X1RA29)
  (2R)-3-phosphoglycerate + ATP = (2R)-3-phospho-glyceroyl phosphate + ADP [RHEA:14801]
Step 3 of 5: phosphoglycerate mutase (2,3-diphosphoglycerate-dependent) (EC 5.4.2.11); phosphoglycerate mutase (2,3-diphosphoglycerate-independent) (EC 5.4.2.12). Genes: gpmA (AWB93_03795, A0A1X1RCF2)
  (2R)-2-phosphoglycerate = (2R)-3-phosphoglycerate [RHEA:15901]
Step 4 of 5: phosphopyruvate hydratase (EC 4.2.1.11). Genes: eno (AWB93_13645, A0A1X1R2R0)
  (2R)-2-phosphoglycerate = phosphoenolpyruvate + H2O [RHEA:10164]
Step 5 of 5: pyruvate kinase (EC 2.7.1.40). Genes: AWB93_01665 (A0A1X1RE09)
  pyruvate + ATP = phosphoenolpyruvate + ADP + H(+) [RHEA:18157]

Not placed at a step:
Other members. Genes: AWB93_11235 (A0A1X1R4Y8), AWB93_05425 (A0A1X1RB34)

Pathway: glycolysis (carbohydrate degradation) in Mycobacterium bohemicum.
